MapMan bin: RNA biosynthesis > RNA polymerase II-dependent transcription > transcription co-activation > MEDIATOR complex > tail module > component MED16
Species: Carica papaya
Database: MapMan bin assignment (PLAZA 5.0)
Identifier: 15.3.4.4.3.6
Parent bin: RNA biosynthesis > RNA polymerase II-dependent transcription > transcription co-activation > MEDIATOR complex > tail module

Genes assigned to this bin (2):
- Cpa.g.sc3186.1
- Cpa.g.sc27.67
